# Pertussis - Sorex fumeus (smoky shrew)
KEGG pathway sfum05133
Organism: Sorex fumeus (smoky shrew) (Eukaryotes > Animals > Mammals > Eulipotyphla)
Derived from the reference map by orthology, which does not show that the pathway is active here.
Class: Human Diseases > Infectious disease: bacterial

[Interactions and regulation (reference wiring, genes placed by orthology)]
* ATP is linked to RHOA (relation type not given).
* RHOA indirectly activates CFL1/CFL2/130027168 [CFL].
* Potassium cation is linked to the complex of 130024179 [CASP1] + PYCARD (relation type not given).
* The complex of 130024179 [CASP1] + PYCARD activates IL1B.
* 3',5'-Cyclic AMP is linked to MAPK12 group (MAPK12, MAPK11, MAPK14, MAPK13) and MAPK1/MAPK3 (relation type not given).
* MAPK12 group activates FOS/JUN by phosphorylation.
* MAPK1/MAPK3 activates FOS/JUN by phosphorylation.
* SERPING1 inhibits the complex of C1R + C1S + C1QA/C1QB/C1QC.
* The complex of C1R + C1S + C1QA/C1QB/C1QC activates the complex of 130035542 [C4] + C2.
* The complex of 130035542 [C4] + C2 indirectly activates C3 and 130045816 [C5].
* 130020165 [C4BPA] inhibits 130035542 [C4].
* IRF1 induces expression of IL12A/IL12B.
* IRF8 induces expression of IL12A/IL12B.
* TLR4 activates the complex of MYD88 + TIRAP and TICAM2.
* TLR4 indirectly activates MAPK1/MAPK3 and GNAI1/GNAI2/GNAI3 by phosphorylation.
* TICAM2 activates TICAM1.
* TICAM1 indirectly activates IRF3.
* GNAI1/GNAI2/GNAI3 indirectly activates MAPK12 group, MAPK10 group (MAPK10, MAPK9, TMPRSS12, MAPK8) and MAPK1/MAPK3 by phosphorylation.
* MAPK10 group activates FOS/JUN by phosphorylation.
* MYD88 activates the complex of IRAK1 + IRAK4.
* The complex of IRAK1 + IRAK4 activates TRAF6/130031924 [TRAF6].
* TRAF6/130031924 [TRAF6] indirectly activates MAPK12 group and MAPK10 group by phosphorylation.
* TRAF6/130031924 [TRAF6] indirectly activates NFKB1/RELA.
* NOD1 indirectly activates IL1A/IL1B.
* IL1A/IL1B indirectly activates NOS2.

[Genes]
* C1R (130016172): (RefSeq) complement C1r subcomponent [K01330; EC 3.4.21.41]
* C1S (130016173): (RefSeq) complement C1s subcomponent [K01331; EC 3.4.21.42]
* C2 (130035723): (RefSeq) complement C2 [K01332; EC 3.4.21.43]
* 130024179: caspase-1-like [K01370; EC 3.4.22.36]
* 130020648: calmodulin-alpha-like [K02183]
* 130024040: calmodulin-like protein 3 [K02183]
* 130024076: calmodulin-like [K02183]
* CALM2 (130026327): calmodulin-2 [K02183]
* CALML4 (130035875): calmodulin-like protein 4 [K02183]
* CALM1 (130042005): calmodulin-1 [K02183]
* CALM3 (130044366): calmodulin-3 [K02183]
* CASP3 (130023746): (RefSeq) caspase-3 [K02187; EC 3.4.22.56]
* NFKB1 (130023569): nuclear factor NF-kappa-B p105 subunit [K02580]
* TNF (130035954): tumor necrosis factor superfamily, member 2 [K03156]
* 130031924: TNF receptor-associated factor 6-like [K03175; EC 2.3.2.27]
* TRAF6 (130043470): (RefSeq) TNF receptor-associated factor 6 [K03175; EC 2.3.2.27]
* C1QA (130031847): (RefSeq) complement C1q subcomponent subunit A isoform X1 [K03986]
* C1QB (130031808): (RefSeq) complement C1q subcomponent subunit B [K03987]
* C1QC (130031839): (RefSeq) complement C1q subcomponent subunit C [K03988]
* 130035542: complement component 4 [K03989]
* C3 (130018868): (RefSeq) complement C3 [K03990]
* 130045816: complement component 5 [K03994]
* SERPING1 (130040826): C1 inhibitor [K04001]
* 130020165: complement component 4 binding protein alpha [K04002]
* MAPK1 (130029757): mitogen-activated protein kinase 1 [K04371; EC 2.7.11.24]
* MAPK3 (130045948): mitogen-activated protein kinase 3 isoform X1 [K04371; EC 2.7.11.24]
* FOS (130041287): (RefSeq) protein c-Fos [K04379]
* IL1A (130035537): interleukin 1 alpha [K04383]
* CD14 (130032918): monocyte differentiation antigen CD14 [K04391]
* CASP7 (130029746): (RefSeq) caspase-7 [K04397; EC 3.4.22.60]
* MAPK10 (130020584): (RefSeq) mitogen-activated protein kinase 10 isoform X1 [K04440; EC 2.7.11.24]
* MAPK9 (130024883): (RefSeq) mitogen-activated protein kinase 9 isoform X1 [K04440; EC 2.7.11.24]
* TMPRSS12 (130029124): (RefSeq) LOW QUALITY PROTEIN: transmembrane protease serine 12 [K04440; EC 2.7.11.24]
* MAPK8 (130038554): (RefSeq) mitogen-activated protein kinase 8 isoform X1 [K04440; EC 2.7.11.24]
* MAPK12 (130016368): (RefSeq) mitogen-activated protein kinase 12 [K04441; EC 2.7.11.24]
* MAPK11 (130016369): (RefSeq) mitogen-activated protein kinase 11 isoform X1 [K04441; EC 2.7.11.24]
* MAPK14 (130040333): (RefSeq) mitogen-activated protein kinase 14 isoform X1 [K04441; EC 2.7.11.24]
* MAPK13 (130040334): (RefSeq) mitogen-activated protein kinase 13 isoform X1 [K04441; EC 2.7.11.24]
* JUN (130031088): transcription factor AP-1 [K04448]
* RHOA (130037246): (RefSeq) transforming protein RhoA [K04513]
* IL1B (130036776): interleukin 1 beta [K04519]
* GNAI1 (130027449): guanine nucleotide-binding protein G(i) subunit alpha-1 [K04630]
* GNAI2 (130037632): guanine nucleotide-binding protein G(i) subunit alpha-2 [K04630]
* GNAI3 (130046184): guanine nucleotide-binding protein G(i) subunit alpha-3 [K04630]
* MYD88 (130037637): myeloid differentiation primary response protein MyD88 [K04729]
* IRAK1 (130017914): (RefSeq) interleukin-1 receptor-associated kinase 1 [K04730; EC 2.7.11.1]
* IRAK4 (130027191): (RefSeq) interleukin-1 receptor-associated kinase 4 isoform X1 [K04733; EC 2.7.11.1]
* RELA (130040016): transcription factor p65 [K04735]
* LY96 (130021563): lymphocyte antigen 96 [K05400]
* TIRAP (130016979): toll-interleukin 1 receptor (TIR) domain-containing adaptor protein [K05403]
* IL6 (130027422): interleukin 6 [K05405]
* IL12A (130023729): interleukin 12A [K05406]
* TICAM2 (130032801): TRIF-related adaptor molecule [K05409]
* IRF3 (130043912): (RefSeq) interferon regulatory factor 3 isoform X1 [K05411]
* IL12B (130017295): interleukin 12B [K05425]
* IL23A (130029342): interleukin 23 subunit alpha [K05426]
* IL10 (130028393): interleukin 10 [K05443]
* CXCL6 (130020573): C-X-C motif chemokine 5/6 [K05506]
* ITGB1 (130040360): (RefSeq) integrin beta-1 isoform X1 [K05719]
* 130027168: cofilin-1-like [K05765]
* CFL1 (130040023): (RefSeq) cofilin-1 isoform X1 [K05765]
* CFL2 (130041125): (RefSeq) cofilin-2 [K05765]
* TICAM1 (130016542): toll-like receptor adapter molecule 1 [K05842]
* 130045011: integrin alpha-M-like [K06461]
* ITGB2 (130028632): (RefSeq) integrin beta-2 [K06464]
* ITGA5 (130029135): integrin alpha 5 [K06484]
* NOD1 (130027531): nucleotide-binding oligomerization domain-containing protein 1 [K08727]
* IRF1 (130033135): interferon regulatory factor 1 [K09444]
* CXCL8 (130020787): interleukin 8 [K10030]
* 130029771: pulmonary surfactant-associated protein A-like [K10067]
* IRF8 (130044315): interferon regulatory factor 8 [K10155]
* TLR4 (130045790): (RefSeq) toll-like receptor 4 [K10160]
* PYCARD (130044964): apoptosis-associated speck-like protein containing a CARD [K12799]
* NOS2 (130035025): (RefSeq) nitric oxide synthase, inducible [K13241; EC 1.14.13.39]
